RNA polymerase - Gynuella sunshinyii
KEGG pathway gsn03020
Organism: Gynuella sunshinyii (Prokaryotes > Bacteria > other Gammaproteobacteria > Gynuella)
Projected from a reference pathway through KEGG orthologs, so not all of it need apply to this organism.
Class: Genetic Information Processing > Transcription

Genes:
  YC6258_05570: DNA-directed RNA polymerase, beta subunit/140 kD subunit [K03043; EC 2.7.7.6]
  YC6258_05569: DNA-directed RNA polymerase, beta' subunit/160 kD subunit [K03046; EC 2.7.7.6]
  YC6258_05539: DNA-directed RNA polymerase, alpha subunit/40 kD subunit [K03040; EC 2.7.7.6]
  YC6258_00160: DNA-directed RNA polymerase, subunit K/omega [K03060; EC 2.7.7.6]
